Organism: Fragaria vesca
Source: MapMan bin assignment (PLAZA 5.0)

Genes assigned to this bin (1):
- FvH4_3g13020

MapMan bin: Protein homeostasis > ubiquitin-proteasome system > 26S proteasome > 20S core particle > alpha-type components > component alpha type-3
Identifier: 19.2.5.1.1.3
Parent bin: Protein homeostasis > ubiquitin-proteasome system > 26S proteasome > 20S core particle > alpha-type components
